One subsystem of AGORA2 Prevotella ruminicola 23, a genome-scale metabolic model of Prevotella ruminicola 23, version 2.01: 9 reactions and 11 genes.
Reactions are grouped by the subsystem they have in other AGORA2 strains.

- Water + IMP -> Inosine + hydrogenphosphate in the cytoplasm. 5-Nucleotidase (IMP) (EC 3.1.3.5, 3.1.3.99), encoded by g.559.peg.408 or g.559.peg.261 or g.559.peg.377 or g.559.peg.405.
- Inosine + hydrogenphosphate <-> Hypoxanthine + alpha-D-Ribose 1-phosphate in the cytoplasm. Purine-Nucleoside Phosphorylase (Inosine) (EC 2.4.2.1, 2.4.2.15), encoded by g.559.peg.2234 or g.559.peg.2803 or g.559.peg.1269.
- Deoxyinosine + hydrogenphosphate <-> 2-Deoxy-D-ribose 1-phosphate + Hypoxanthine in the cytoplasm. Purine-Nucleoside Phosphorylase (Deoxyinosine) (EC 2.4.2.1, 2.4.2.4), encoded by g.559.peg.2234 or g.559.peg.2803 or g.559.peg.1269.
- 2-deoxyadenosine + hydrogenphosphate <-> 2-Deoxy-D-ribose 1-phosphate + Adenine in the cytoplasm. Purine-Nucleoside Phosphorylase (Deoxyadenosine) (EC 2.4.2.1), encoded by g.559.peg.1269 or g.559.peg.2803 or g.559.peg.2234.
- Deoxyguanosine + hydrogenphosphate <-> 2-Deoxy-D-ribose 1-phosphate + Guanine in the cytoplasm. Purine-Nucleoside Phosphorylase (Deoxyguanosine) (EC 2.4.2.1, 2.4.2.4), encoded by g.559.peg.1269 or g.559.peg.2234 or g.559.peg.2803.
- Guanosine + hydrogenphosphate <-> Guanine + alpha-D-Ribose 1-phosphate in the cytoplasm. Purine-Nucleoside Phosphorylase (Guanosine) (EC 2.4.2.1, 2.4.2.15), encoded by g.559.peg.1269 or g.559.peg.2803 or g.559.peg.2234.
- Water + Ureidoglycine <-> Ammonium + (-)-Ureidoglycolate in the cytoplasm. Ureidoglycine aminohydrolase (EC 3.5.3.26), encoded by g.559.peg.767.
- 5-Phospho-alpha-D-ribose 1-diphosphate + Xanthine -> Diphosphate + Xanthosine 5-phosphate in the cytoplasm. xanthine phosphoribosyltransferase (EC 2.4.2.22, 2.4.2.8), encoded by 264731.4.554.peg.
- Diphosphate + Xanthosine 5-phosphate <-> 5-Phospho-alpha-D-ribose 1-diphosphate + Xanthine in the cytoplasm. Xanthine phosphoribosyltransferase, reversible (EC 2.4.2.22, 2.4.2.8), encoded by g.559.peg.1935 or g.559.peg.2166.

Genes: g.559.peg.408, g.559.peg.261, g.559.peg.377, g.559.peg.405, g.559.peg.1269, g.559.peg.2803, g.559.peg.2234, g.559.peg.767, 264731.4.554.peg, g.559.peg.1935, g.559.peg.2166

Subsystem: Purine catabolism